Organism: Mus musculus (translated from human by orthology)
Evidence: text mining, prediction, high-throughput screens or automatic expansion of pathway diagrams; not curated as such by hand

Text-mined or predicted regulation:
1. Egr1 (Early growth response protein 1) regulates transcription of [this gene product] [PAZAR, DoRothEA confidence D; PMID 20690147]
2. Hif1a (Hypoxia-inducible factor 1-alpha) regulates transcription of [this gene product] [HTRIdb, PAZAR, DoRothEA confidence D; PMID 19828020]
3. Transcription factors without a cited paper, each regulates transcription of [this gene product]: Cebpa, Ctcf, E2f1, E2f4, Esr1, Ets1, Fos, Foxa1, Gata2, Gata3, Prdm14, Runx1, Sox2, Tfap2c [PAZAR, DoRothEA confidence D]

Target: Galnt18
Identifier: Q8K1B9
Protein name: Polypeptide N-acetylgalactosaminyltransferase 18